Methylglyoxal Metabolism in Azotobacter chroococcum NCIMB 8003
Subsystem of EMBL GEMs Azotobacter chroococcum NCIMB 8003, a genome-scale metabolic model of Azotobacter chroococcum NCIMB 8003. It holds 7 reactions and 9 genes.
The model file names no subsystems; reactions are grouped by the subsystem or pathway that their identifiers have in BiGG, VMH, KEGG or MetaCyc, so a group may be only a fragment of its pathway.

1. Methylglyoxal synthase, EC 4.2.3.3
   Dihydroxyacetone phosphate => Methylglyoxal + Phosphate  (cytosol)
   Genes: none (spontaneous)

2. Aldose reductase (methylglyoxal), EC 1.1.1.-
   H+ + Methylglyoxal + Nicotinamide adenine dinucleotide phosphate - reduced => Acetol + Nicotinamide adenine dinucleotide phosphate  (cytosol)
   Genes: WP_039801616.1 or WP_039802757.1 or WP_039807066.1 or WP_040107291.1

3. D-Lactaldehyde:NAD+ 1-oxidoreductase, EC 1.1.1.79
   H+ + Methylglyoxal + Nicotinamide adenine dinucleotide - reduced => D-Lactaldehyde + Nicotinamide adenine dinucleotide  (cytosol)
   Genes: WP_039802466.1

4. Lacaldehyde reductase (R-propane-1,2-diol forming), EC 1.1.1.77
   H+ + D-Lactaldehyde + Nicotinamide adenine dinucleotide - reduced <=> (R)-Propane-1,2-diol + Nicotinamide adenine dinucleotide  (cytosol)

5. L-Lactaldehyde:NADP+ 1-oxidoreductase, EC 1.2.1.49
   H+ + Methylglyoxal + Nicotinamide adenine dinucleotide phosphate - reduced => L-Lactaldehyde + Nicotinamide adenine dinucleotide phosphate  (cytosol)

6. Lactoylglutathione lyase, EC 4.4.1.5
   Reduced glutathione + Methylglyoxal => (R)-S-Lactoylglutathione  (cytosol)
   Genes: WP_039801086.1 or gloA [WP_052263879_1]

7. Hydroxyacylglutathione hydrolase, EC 3.1.2.6
   H2O + (R)-S-Lactoylglutathione => Reduced glutathione + H+ + D-Lactate  (cytosol)
   Genes: WP_039801511.1 or WP_039803730.1

Genes: WP_039801616.1, WP_039802757.1, WP_039807066.1, WP_040107291.1, WP_039801511.1, WP_039803730.1, WP_039802466.1, WP_039801086.1, gloA